EMBL GEMs Crenobacter luteus CN10: Nucleotide Salvage Pathway
Organism: Crenobacter luteus CN10
65 reactions and 51 genes.
The model file names no subsystems; reactions are grouped by the subsystem or pathway that their identifiers have in BiGG, VMH, KEGG or MetaCyc, so a group may be only a fragment of its pathway.

- Adenosine + H+ + H2O => Inosine + Ammonium in the cytosol. Adenosine deaminase (EC 3.5.4.4), encoded by WP_066614457.1.
- ATP + Inosine => ADP + H+ + IMP in the cytosol. Insosine kinase (EC 2.7.1.73), no gene assigned.
- Inosine + Phosphate <=> Hypoxanthine + Alpha-D-Ribose 1-phosphate in the cytosol. Purine-nucleoside phosphorylase (Inosine) (EC 2.4.2.15), no gene assigned.
- H2O + Hypoxanthine + Nicotinamide adenine dinucleotide => H+ + Nicotinamide adenine dinucleotide - reduced + Xanthine in the cytosol. Hypoxanthine dehydrogenase (EC 1.17.1.4), encoded by WP_066609751.1 or (WP_066611353.1 and WP_066611356.1).
- H2O + Nicotinamide adenine dinucleotide + Xanthine => H+ + Nicotinamide adenine dinucleotide - reduced + Urate in the cytosol. Xanthine dehydrogenase (EC 1.17.1.4), encoded by WP_066609751.1 or (WP_066611353.1 and WP_066611356.1).
- 5-Phospho-alpha-D-ribose 1-diphosphate + Xanthine => Diphosphate + Xanthosine 5'-phosphate in the cytosol. Xanthine phosphoribosyltransferase (EC 2.4.2.8), encoded by WP_066611165.1.
- Hypoxanthine + 5-Phospho-alpha-D-ribose 1-diphosphate => IMP + Diphosphate in the cytosol. Hypoxanthine phosphoribosyltransferase (Hypoxanthine) (EC 2.4.2.8), encoded by WP_066611985.1.
- Deoxyinosine + Phosphate <=> 2-Deoxy-D-ribose 1-phosphate + Hypoxanthine in the cytosol. Purine-nucleoside phosphorylase (Deoxyinosine) (EC 2.4.2.4), no gene assigned.
- Deoxyuridine + Phosphate <=> 2-Deoxy-D-ribose 1-phosphate + Uracil in the cytosol. Deoxyuridine phosphorylase (EC 2.4.2.4), encoded by WP_066611982.1.
- Deoxyadenosine + Phosphate <=> 2-Deoxy-D-ribose 1-phosphate + Adenine in the cytosol. Purine-nucleoside phosphorylase (Deoxyadenosine) (EC 2.4.2.1), no gene assigned.
- Phosphate + Thymidine <=> 2-Deoxy-D-ribose 1-phosphate + Thymine in the cytosol. Thymidine phosphorylase (EC 2.4.2.4), encoded by WP_066611982.1.
- Adenine + 5-Phospho-alpha-D-ribose 1-diphosphate => AMP + Diphosphate in the cytosol. Adenine phosphoribosyltransferase (EC 2.4.2.8), encoded by WP_066612766.1.
- 5-Phospho-alpha-D-ribose 1-diphosphate + Uracil => Diphosphate + UMP in the cytosol. Uracil phosphoribosyltransferase (EC 2.4.2.9), encoded by WP_066611879.1.
- H2O + UMP => Phosphate + Uridine in the cytosol. 5'-nucleotidase (UMP) (EC 3.1.3.5), encoded by WP_066613344.1.
- ATP + Uridine => ADP + H+ + UMP in the cytosol. Uridine kinase  ATPUridine (EC 2.7.1.48), no gene assigned.
- ATP + UMP <=> ADP + UDP in the cytosol. UMP kinase (EC 2.7.4.4), encoded by WP_066609720.1 or WP_066611526.1.
- AMP + ATP <=> 2 ADP in the cytosol. Adenylate kinase (EC 2.7.4.3), encoded by WP_066612457.1.
- AMP + GTP <=> ADP + GDP in the cytosol. Adentylate kinase (GTP) (EC 2.7.4.4), encoded by WP_066612457.1.
- Adenosine + ATP => ADP + AMP + H+ in the cytosol. Adenosine kinase (EC 2.7.1.74), encoded by WP_066609989.1 or WP_066612457.1 or WP_066614395.1.
- AMP + H2O => Adenine + Alpha-D-Ribose 5-phosphate in the cytosol. AMP nucleosidase (EC 3.2.2.4), encoded by WP_066612497.1.
- 2 ATP + H+ => P1,P4-Bis(5'-adenosyl) tetraphosphate + Diphosphate in the cytosol. Ap4A synthetase (EC 2.7.7), encoded by WP_066612613.1.
- P1,P4-Bis(5'-adenosyl) tetraphosphate + H2O => 2 ADP + 2 H+ in the cytosol. Ap4A hydrolase (EC 3.6.1.41), encoded by WP_066609893.1 or WP_066610714.1.
- ATP + H+ + H2O => ITP + Ammonium in the cytosol. ATP amine hydrolysis (spontaneous) (EC 3.5.4.18), spontaneous (no gene).
- AMP + ITP <=> ADP + IDP in the cytosol. Adentylate kinase (ITP), encoded by WP_066612457.1.
- H2O + ITP => H+ + IDP + Phosphate in the cytosol. Nucleoside-triphosphatase (ITP) (EC 3.6.1.5), encoded by WP_066614142.1.
- H2O + ITP => H+ + IMP + Diphosphate in the cytosol. Nucleoside triphosphate pyrophosphorylase (itp) (EC 3.6.1.8), encoded by WP_066611948.1.
- Cytosine + H+ + H2O => Ammonium + Uracil in the cytosol. Cytosine deaminase (EC 3.5.4.1), encoded by WP_066611649.1.
- ATP + CMP <=> ADP + CDP in the cytosol. Cytidylate kinase (CMP) (EC 2.7.4.25), encoded by WP_066611526.1.
- ATP + CDP <=> ADP + CTP in the cytosol. Nucleoside-diphosphate kinase (ATP:CDP) (EC 2.7.4.6), encoded by WP_066611433.1 or WP_066612457.1.
- CTP + H2O => CDP + H+ + Phosphate in the cytosol. Nucleoside-triphosphatase (CTP) (EC 3.6.1.5), encoded by WP_066614142.1.
- CDP + Reduced thioredoxin => DCDP + H2O + Oxidized thioredoxin in the cytosol. Ribonucleoside-diphosphate reductase (CDP) (EC 1.17.4.1), encoded by WP_066610653.1 or WP_066611741.1 or WP_066614428.1 or (WP_066609603.1 and WP_066609605.1).
- ATP + DCMP <=> ADP + DCDP in the cytosol. Cytidylate kinase (dCMP) (EC 2.7.4.25), encoded by WP_066611526.1.
- ATP + DCDP <=> ADP + DCTP in the cytosol. Nucleoside-diphosphate kinase (ATP:dCDP) (EC 2.7.4.6), encoded by WP_066611433.1 or WP_066612457.1.
- DCTP + H+ + H2O => DUTP + Ammonium in the cytosol. DCTP deaminase (EC 3.5.4.13), encoded by WP_066613065.1.
- DUTP + H2O => DUMP + H+ + Diphosphate in the cytosol. DUTP diphosphatase (EC 3.6.1.23), encoded by WP_066614763.1.
- DUMP + 5,10-Methylenetetrahydrofolate => 7,8-Dihydrofolate + DTMP in the cytosol. Thymidylate synthase (EC 2.1.1.45), encoded by WP_066611461.1.
- ATP + DTMP <=> ADP + DTDP in the cytosol. DTMP kinase (EC 2.7.4.9), encoded by WP_066611675.1.
- ATP + DTDP <=> ADP + DTTP in the cytosol. Nucleoside-diphosphate kinase (ATP:dTDP) (EC 2.7.4.6), encoded by WP_066611433.1 or WP_066612457.1.
- ATP + DUMP <=> ADP + DUDP in the cytosol. Uridylate kinase (dUMP) (EC 2.7.4.9), encoded by WP_066609720.1.
- ATP + DUDP <=> ADP + DUTP in the cytosol. Nucleoside-diphosphate kinase (ATP:dUDP) (EC 2.7.4.6), encoded by WP_066611433.1 or WP_066612457.1.
- Deoxyadenosine + H+ + H2O => Deoxyinosine + Ammonium in the cytosol. Deoxyadenosine deaminase (EC 3.5.4.4), encoded by WP_066614457.1.
- 2 GTP => 2 Diphosphate + Cyclic diguanosine monophosphate in the cytosol. Diguanylate cyclase, encoded by WP_066610483.1 or WP_066610567.1 or WP_066610612.1 or WP_066611453.1 or WP_066611625.1 or WP_066611891.1 or WP_066613058.1 or WP_066614845.1 or WP_066614847.1 or WP_066614902.1 or WP_082824138.1.
- GTP + H+ + H2O => Ammonium + XTP in the cytosol. GTP amine hydrolysis (spontaneous), spontaneous (no gene).
- H2O + XTP => H+ + Diphosphate + Xanthosine 5'-phosphate in the cytosol. Nucleoside triphosphate pyrophosphorylase (xtp) (EC 3.6.1.66), encoded by WP_066611948.1.
- Guanine + H+ + H2O => Ammonium + Xanthine in the cytosol. Guanine deaminase (EC 3.5.4.3), encoded by WP_066611156.1 or WP_066612264.1.
- Guanine + 5-Phospho-alpha-D-ribose 1-diphosphate => GMP + Diphosphate in the cytosol. Guanine phosphoribosyltransferase (EC 2.4.2.8), encoded by WP_066611985.1.
- ATP + GMP <=> ADP + GDP in the cytosol. Guanylate kinase (GMP:ATP) (EC 2.7.4.8), encoded by WP_066612761.1.
- H2O + 5-Phosphoguanylyl(3->5)guanosine => 2 GMP + H+ in the cytosol. Linear diguanylate phosphodiesterase, no gene assigned.
- ATP + GDP <=> ADP + GTP in the cytosol. Nucleoside-diphosphate kinase (ATP:GDP) (EC 2.7.4.6), encoded by WP_066611433.1 or WP_066612457.1.
- ATP + UDP <=> ADP + UTP in the cytosol. Nucleoside-diphosphate kinase (ATP:UDP) (EC 2.7.4.6), encoded by WP_066611433.1 or WP_066612457.1.
- ATP + H+ + Nicotinate D-ribonucleotide <=> Deamino-NAD+ + Diphosphate in the cytosol. Nicotinate-nucleotide adenylyltransferase (EC 2.7.7.18), encoded by WP_066611096.1.
- CMP + H2O => Cytidine + Phosphate in the cytosol. 5'-nucleotidase (CMP) (EC 3.1.3.91), encoded by WP_066613344.1.
- ATP + Cytidine => ADP + CMP + H+ in the cytosol. ATP:cytidine 5'-phosphotransferase (EC 2.7.1.48), no gene assigned.
- GTP + H2O => GDP + H+ + Phosphate in the cytosol. Nucleoside-triphosphatase (GTP) (EC 3.6.5.6), encoded by WP_066614142.1.
- GTP + H2O => GMP + H+ + Diphosphate in the cytosol. Nucleoside triphosphate pyrophosphorylase (gtp) (EC 3.6.1.8), encoded by WP_066613361.1.
- ADP + Reduced thioredoxin => DADP + H2O + Oxidized thioredoxin in the cytosol. Ribonucleoside-diphosphate reductase (ADP) (EC 1.17.4.1), encoded by WP_066610653.1 or WP_066611741.1 or WP_066614428.1 or (WP_066609603.1 and WP_066609605.1).
- ATP + DAMP <=> ADP + DADP in the cytosol. Deoxyadenylate kinase (EC 2.7.4.3), encoded by WP_066609555.1 or WP_066612457.1.
- ATP + DADP <=> ADP + DATP in the cytosol. Nucleoside-diphosphate kinase (ATP:dADP) (EC 2.7.4.6), encoded by WP_066611433.1 or WP_066612457.1.
- DATP + H2O => DAMP + H+ + Diphosphate in the cytosol. Nucleoside triphosphate pyrophosphorylase (datp) (EC 3.6.1.19), encoded by WP_066609387.1.
- GDP + Reduced thioredoxin => DGDP + H2O + Oxidized thioredoxin in the cytosol. Ribonucleoside-diphosphate reductase (GDP) (EC 1.17.4.1), encoded by WP_066610653.1 or WP_066611741.1 or WP_066614428.1 or (WP_066609603.1 and WP_066609605.1).
- ATP + DGMP <=> ADP + DGDP in the cytosol. Deoxyguanylate kinase (dGMP:ATP) (EC 2.7.4.8), encoded by WP_066612761.1.
- ATP + DGDP <=> ADP + DGTP in the cytosol. Nucleoside-diphosphate kinase (ATP:dGDP) (EC 2.7.4.6), encoded by WP_066611433.1 or WP_066612457.1.
- DGTP + H2O => DGMP + H+ + Diphosphate in the cytosol. Nucleoside triphosphate pyrophosphorylase (dgtp) (EC 3.6.1.19), encoded by WP_066613361.1.
- DGTP + H2O => Deoxyguanosine + Inorganic triphosphate in the cytosol. Nucleoside triphosphate tripolyhydrolase (EC 3.1.5.1), encoded by WP_066610397.1.
- Reduced thioredoxin + UDP => DUDP + H2O + Oxidized thioredoxin in the cytosol. Ribonucleoside-diphosphate reductase (UDP) (EC 1.17.4.1), encoded by WP_066610653.1 or WP_066611741.1 or WP_066614428.1 or (WP_066609603.1 and WP_066609605.1).